One subsystem of EMBL GEMs Clostridium bornimense type strain M2 40, a genome-scale metabolic model of Clostridium bornimense type strain M2 40: 4 reactions and 1 gene.
The model file names no subsystems; reactions are grouped by the subsystem or pathway that their identifiers have in BiGG, VMH, KEGG or MetaCyc, so a group may be only a fragment of its pathway.

reaction | equation | compartment | EC | gene rule | PMID
Benzoylsuccinyl-CoA thiolase | CoA + 4 H+ + O-Succinylbenzoyl-CoA <-> Succinyl-CoA + Benzoyl-CoA | cytosol | - | - | -
Benzaldehyde dehydrogenase | H2O + NAD+ + Benzaldehyde -> 2 H+ + NADH + Benzoate | cytosol | 1.2.1.29 | WP_051483817.1 | -
Benzoate CoA ligase | ATP + CoA + 4 H+ + Benzoate -> AMP + Diphosphate + Benzoyl-CoA | cytosol | 6.2.1.25 | - | -
VNDH 2 | H2O + NAD+ + 4-Hydroxybenzaldehyde -> 4-Hydroxybenzoate + 2 H+ + NADH | cytosol | 1.2.1.64 | WP_051483817.1 | -

Subsystem: Aromatic Compound degradation